Flp/Tad pili in Candidatus Thorarchaeota archaeon bin8

Genome GCA_020355105.1 (Asgardarchaeota); 1 of 12 orthologous groups present.

- TadD, Flp/Tad pilus assembly pilotin TadD, contains TPR repeats (COG5010): JSW05_07940 (UCH03522.1, 178 aa)
Not found in this genome: CpaA (COG4960), CpaB (COG3745), CpaC (COG4964), CpaE (COG4963), CpaF (COG4962), Flp (COG3847), RcpB (COG6008), TadB (COG4965), TadC (COG2064), TadE (COG4961), TadF (COG6007)
